Organism: Hirundo rustica rustica. Proteins placed by automatic annotation (unreviewed entries).

Member: thymidylate synthase (EC 2.1.1.45). Genes: DUI87_07722 (A0A3M0KQL4)
  dUMP + (6R)-5,10-methylene-5,6,7,8-tetrahydrofolate = 7,8-dihydrofolate + dTMP [RHEA:12104]

Pathway: dTTP biosynthesis (pyrimidine metabolism) in Hirundo rustica rustica.
